MapMan bin: Solute transport > carrier-mediated transport > BART superfamily > BASS family > 2-keto acid transporter (BAT)
Species: Anthoceros agrestis
Database: MapMan bin assignment (PLAZA 5.0)
Identifier: 24.2.5.1.1
Parent bin: Solute transport > carrier-mediated transport > BART superfamily > BASS family

Genes assigned to this bin (5):
AagrBONN_evm.TU.Sc2ySwM_344.1088 AagrBONN_evm.TU.Sc2ySwM_117.2793 AagrBONN_evm.TU.Sc2ySwM_362.489 AagrBONN_evm.TU.Sc2ySwM_368.1065 AagrBONN_evm.TU.Sc2ySwM_344.2927
